Organism: Oxylabes madagascariensis. Proteins placed by automatic annotation (unreviewed entries).

Member: diacylglycerol kinase (ATP) (EC 2.7.1.107). Genes: Dgkd_0 (OXYMAD_R05544, A0A7L2QRI9), Dgke (OXYMAD_R00894, A0A7L2QXG0)
  1,2-di-(9Z-octadecenoyl)-sn-glycerol + ATP = 1,2-di-(9Z-octadecenoyl)-sn-glycero-3-phosphate + ADP + H(+) [RHEA:40327]
  a 1,2-diacyl-sn-glycerol + ATP = a 1,2-diacyl-sn-glycero-3-phosphate + ADP + H(+) [RHEA:10272]

Pathway: glycerolipid metabolism (lipid metabolism) in Oxylabes madagascariensis.
